S-adenosyl-L-methionine biosynthesis in Erinaceus europaeus

Class: Amino-acid biosynthesis. Proteins placed by automatic annotation (unreviewed entries).

Sub-pathway: S-adenosyl-L-methionine from L-methionine
Step 1 of 1: methionine adenosyltransferase (EC 2.5.1.6). Genes: MAT2A (A0A1S3A5X8), MAT1A (A0A1S3AEP9)
  L-methionine + ATP + H2O = S-adenosyl-L-methionine + phosphate + diphosphate [RHEA:21080]
